676714660 targets
Sisymbrium irio, PlantRegMap

Method: promoter motif matches that lie in conserved elements or pass the FunTFBS conservation filter

Targets with a functional binding site (FunTFBS) (232):
676737282, 676745804, 676721224, 676718220, 676748276, 676747106, 676739518, 676720712, 676717850, 676737744, 676758864, 676755198, 676758438, 676758874, 676785268, 676710942, 676759760, 676753118, 676790696, 676742670, 676785738, 676743564, 676732482, 676769120, 676745934,
676713276, 676760696, 676720558, 676759276, 676769234, 676765694, 676745442, 676746744, 676745436, 676709590, 676745346, 676724662, 676741684, 676726954, 676737466, 676789936, 676716638, 676718198, 676781994, 676769434, 676753142, 676737242, 676753280, 676745972, 676747538,
676734652, 676744228, 676767272, 676766432, 676764904, 676749244, 676789114, 676765188, 676726686, 676749346, 676771516, 676751980, 676778462, 676758752, 676759574, 676755402, 676725392, 676759148, 676782146, 676720672, 676757714, 676715398, 676754988, 676707826, 676743618,
676755388, 676787674, 676716932, 676790028, 676723464, 676782324, 676758518, 676738224, 676711804, 676763012, 676727530, 676790758, 676755562, 676789492, 676773220, 676718626, 676777778, 676753426, 676755586, 676738154, 676715400, 676738614, 676742330, 676751466, 676769368,
676778608, 676788116, 676775952, 676736996, 676733350, 676712610, 676733088, 676733108, 676749598, 676754992, 676771086, 676782332, 676732650, 676776092, 676777924, 676744040, 676738600, 676720874, 676736436, 676725992, 676758938, 676780006, 676744626, 676764980, 676736696,
676735654, 676721218, 676728540, 676739524, 676717730, 676783160, 676744378, 676740144, 676731306, 676759698, 676753400, 676761876, 676726002, 676737746, 676792678, 676751248, 676755488, 676741608, 676773616, 676723750, 676765362, 676754144, 676753402, 676735766, 676717916,
676774354, 676711144, 676746082, 676760846, 676754438, 676740132, 676752646, 676724236, 676764320, 676769010, 676732622, 676748250, 676726540, 676744218, 676761364, 676748832, 676728574, 676728502, 676794188, 676715388, 676722164, 676735492, 676724202, 676764978, 676784644,
676785548, 676715070, 676780082, 676766898, 676771814, 676716582, 676731098, 676744226, 676749836, 676727194, 676721140, 676754440, 676794014, 676714380, 676749492, 676745886, 676738604, 676745940, 676720478, 676738042, 676757574, 676776246, 676791060, 676715058, 676727026,
676775262, 676789596, 676717944, 676745640, 676749112, 676787480, 676778954, 676745654, 676738422, 676752426, 676737654, 676768654, 676713120, 676727238, 676782134, 676760290, 676712732, 676715390, 676789390, 676725724, 676777552, 676731150, 676717928, 676734604, 676731350,
676738654, 676775460, 676773626, 676748078, 676758196, 676760616, 676723074

Targets with a motif in a conserved element (1316):
676788200, 676759518, 676759320, 676720212, 676754516, 676789568, 676783666, 676773194, 676755880, 676769466, 676722506, 676724212, 676781644, 676775924, 676772022, 676793414, 676756520, 676716292, 676723286, 676722062, 676723686, 676738374, 676724240, 676787140, 676766356,
676751596, 676735630, 676757950, 676731348, 676753898, 676712708, 676728802, 676743804, 676737826, 676764380, 676773726, 676731738, 676758866, 676755220, 676713804, 676727274, 676716724, 676760886, 676713142, 676731870, 676727240, 676773836, 676738004, 676772686, 676718284,
676747016, 676753906, 676780486, 676784626, 676754716, 676791630, 676766878, 676717698, 676762184, 676782904, 676746728, 676731244, 676745548, 676772500, 676718144, 676716586, 676755354, 676714918, 676718382, 676769248, 676743386, 676734428, 676740484, 676752904, 676734514,
676709770, 676786620, 676709172, 676739382, 676730734, 676733904, 676758424, 676755206, 676754382, 676709594, 676775110, 676754418, 676775610, 676783236, 676746682, 676709826, 676749432, 676742354, 676712776, 676734556, 676710980, 676789666, 676718034, 676781702, 676716362,
676766542, 676773834, 676752000, 676751050, 676757952, 676751310, 676750704, 676781010, 676727886, 676735522, 676750246, 676767246, 676743450, 676729316, 676725954, 676743998, 676762494, 676724986, 676710588, 676763416, 676709102, 676724684, 676782872, 676747716, 676723706,
676742274, 676728264, 676774302, 676728820, 676714704, 676709082, 676708442, 676716698, 676718210, 676723600, 676780856, 676773504, 676753684, 676770638, 676759136, 676759762, 676715520, 676739536, 676741006, 676751594, 676754788, 676728026, 676777734, 676725576, 676756748,
676781726, 676721716, 676744600, 676709920, 676719512, 676787326, 676752844, 676717272, 676746414, 676765050, 676735604, 676727372, 676730366, 676737492, 676755090, 676734816, 676769390, 676764346, 676779290, 676762598, 676780182, 676735500, 676743498, 676745984, 676762776,
676733710, 676730084, 676764268, 676773426, 676725214, 676734632, 676755802, 676782356, 676743008, 676722892, 676754420, 676760282, 676708886, 676720780, 676780124, 676789770, 676789284, 676745908, 676737720, 676728760, 676726126, 676741590, 676760716, 676757552, 676746724,
676784378, 676736102, 676717884, 676719498, 676753518, 676743874, 676722406, 676766118, 676718878, 676730652, 676752310, 676710788, 676770440, 676727322, 676735656, 676727198, 676712950, 676738220, 676725092, 676782922, 676715074, 676744024, 676735688, 676739498, 676734974,
676766920, 676754362, 676763702, 676708450, 676745012, 676758532, 676745878, 676727308, 676776074, 676789172, 676714206, 676733614, 676780156, 676791226, 676711036, 676741720, 676712760, 676782022, 676709370, 676780988, 676716014, 676754778, 676776584, 676790160, 676781968,
676717148, 676758352, 676714458, 676780960, 676773938, 676770488, 676758466, 676728398, 676780680, 676776596, 676753864, 676792348, 676725924, 676752510, 676771470, 676748950, 676724622, 676760622, 676744260, 676766890, 676792760, 676733950, 676717150, 676787338, 676727988,
676710760, 676766024, 676731376, 676751406, 676743322, 676709714, 676781394, 676784934, 676780706, 676778738, 676764826, 676778788, 676745992, 676737846, 676786182, 676748522, 676733620, 676752210, 676764910, 676739392, 676742780, 676767426, 676758456, 676785762, 676794676,
676780948, 676719472, 676746730, 676781024, 676709834, 676729208, 676742376, 676789984, 676708890, 676733706, 676731852, 676771074, 676710596, 676751666, 676782114, 676748842, 676716700, 676779858, 676794534, 676733728, 676748382, 676758098, 676725360, 676715034, 676724624,
676759182, 676747066, 676721284, 676752812, 676737752, 676786140, 676775160, 676781870, 676789384, 676743118, 676721058, 676774556, 676766004, 676762902, 676720356, 676757656, 676766620, 676726192, 676784680, 676771790, 676751584, 676747688, 676739476, 676747712, 676783064,
676766154, 676739390, 676714166, 676791614, 676745712, 676724244, 676752376, 676786314, 676761512, 676782644, 676725906, 676759108, 676744328, 676772674, 676711734, 676744490, 676718058, 676754972, 676709282, 676725542, 676725836, 676745008, 676748230, 676729682, 676723126,
676759804, 676780180, 676737728, 676732886, 676710878, 676790038, 676790074, 676728400, 676740844, 676757146, 676727244, 676776030, 676772834, 676748252, 676732614, 676711016, 676780932, 676786960, 676716560, 676751580, 676713212, 676725464, 676717146, 676765698, 676753048,
676725792, 676714728, 676739496, 676792532, 676718874, 676720948, 676789658, 676765104, 676766688, 676771908, 676753578, 676710870, 676745966, 676758852, 676742500, 676748170, 676749570, 676737706, 676729006, 676719906, 676759404, 676761214, 676710706, 676743440, 676750990,
676723386, 676731048, 676753850, 676720990, 676713936, 676735186, 676792542, 676791998, 676727392, 676727970, 676749278, 676754862, 676749248, 676769528, 676744870, 676741074, 676783094, 676758968, 676792654, 676723506, 676748526, 676730212, 676717862, 676714930, 676756358,
676739374, 676749918, 676750242, 676723442, 676738026, 676771518, 676749586, 676742548, 676755052, 676752400, 676751678, 676746712, 676726028, 676747956, 676737890, 676745990, 676745862, 676728758, 676743042, 676721360, 676758638, 676760068, 676732726, 676733450, 676733732,
676781682, 676757672, 676725822, 676738300, 676727022, 676768296, 676782574, 676772240, 676766650, 676737858, 676785718, 676758030, 676725476, 676785006, 676735452, 676747656, 676727326, 676758300, 676783644, 676737476, 676743460, 676757700, 676769394, 676734598, 676756904,
676726030, 676731828, 676732506, 676784544, 676749824, 676745688, 676724694, 676788076, 676737736, 676721776, 676735600, 676712598, 676738758, 676771474, 676751110, 676777346, 676727210, 676777696, 676761218, 676760542, 676739510, 676747460, 676783006, 676788558, 676755300,
676714750, 676787398, 676754038, 676762900, 676743074, 676726384, 676741686, 676744064, 676752178, 676732860, 676753468, 676755786, 676772150, 676752570, 676736548, 676734772, 676791790, 676752776, 676709246, 676792610, 676749566, 676725328, 676741718, 676724686, 676755608,
676743510, 676791206, 676766160, 676777966, 676753672, 676759622, 676759836, 676708300, 676750698, 676753610, 676729506, 676759354, 676776178, 676747994, 676751180, 676728628, 676732460, 676710776, 676725598, 676754740, 676764838, 676754398, 676749676, 676723704, 676720462,
676734548, 676754400, 676794050, 676721228, 676715468, 676753252, 676741336, 676713398, 676793016, 676709356, 676764928, 676752890, 676757592, 676720924, 676741676, 676730238, 676714758, 676755848, 676725050, 676790182, 676727914, 676757110, 676741008, 676765088, 676743592,
676726742, 676756744, 676736480, 676716516, 676777512, 676723664, 676774538, 676746412, 676735108, 676730938, 676728426, 676780906, 676744292, 676720504, 676735092, 676729114, 676738148, 676752452, 676752304, 676733264, 676735544, 676737768, 676709272, 676781144, 676783112,
676734732, 676721390, 676717144, 676770568, 676725942, 676728720, 676753498, 676726638, 676750136, 676732312, 676759250, 676785186, 676733412, 676728550, 676742460, 676731802, 676723462, 676708808, 676731854, 676712680, 676737238, 676756866, 676743270, 676786944, 676767238,
676767576, 676727538, 676735486, 676764332, 676755470, 676718372, 676785742, 676775962, 676781050, 676756516, 676753818, 676776040, 676728556, 676712800, 676745872, 676749990, 676788178, 676762560, 676741004, 676749196, 676794220, 676766308, 676775366, 676710884, 676724216,
676720890, 676716584, 676721486, 676761912, 676723038, 676743060, 676730064, 676721558, 676725288, 676759426, 676751564, 676725834, 676753452, 676780736, 676755460, 676737754, 676746218, 676717806, 676791550, 676727934, 676743576, 676729066, 676762498, 676710006, 676743362,
676781032, 676754804, 676720946, 676792728, 676720698, 676757294, 676780698, 676767566, 676726508, 676781348, 676710066, 676790858, 676782254, 676718156, 676784372, 676748404, 676775056, 676783608, 676789440, 676729188, 676765294, 676754968, 676766336, 676739342, 676714286,
676713040, 676781486, 676786772, 676721412, 676763010, 676761426, 676752774, 676766234, 676776658, 676751606, 676752732, 676761330, 676744856, 676789720, 676728560, 676717802, 676740068, 676737848, 676733628, 676790008, 676721204, 676753210, 676749534, 676714912, 676709560,
676759722, 676723090, 676749426, 676759476, 676760900, 676761920, 676768300, 676714698, 676723718, 676765008, 676756746, 676746136, 676753318, 676734674, 676722504, 676786632, 676731272, 676717798, 676710780, 676751302, 676737058, 676763498, 676714638, 676754920, 676791054,
676744084, 676751286, 676729124, 676785744, 676763542, 676719142, 676727324, 676740272, 676780682, 676781758, 676774576, 676723088, 676765046, 676793012, 676746674, 676778212, 676727028, 676748150, 676750708, 676751380, 676742160, 676752706, 676724200, 676739708, 676759438,
676781840, 676789232, 676780020, 676754824, 676782622, 676748810, 676787986, 676762640, 676772342, 676727874, 676758118, 676794476, 676734800, 676725558, 676718276, 676766300, 676733956, 676729542, 676740882, 676755672, 676786650, 676710094, 676755264, 676786536, 676774174,
676725858, 676728626, 676708980, 676784092, 676782174, 676756890, 676733304, 676743390, 676743512, 676715080, 676714770, 676748520, 676713170, 676785614, 676789400, 676793750, 676755238, 676789244, 676752900, 676754366, 676753576, 676726882, 676728506, 676731178, 676752662,
676732818, 676720532, 676794354, 676713122, 676749034, 676757084, 676723656, 676793338, 676726084, 676714760, 676780722, 676760532, 676739348, 676752764, 676743246, 676750324, 676768784, 676723162, 676733940, 676777230, 676714708, 676733470, 676793256, 676757306, 676710976,
676782538, 676758358, 676784476, 676740298, 676737364, 676784988, 676712132, 676753224, 676711270, 676750288, 676760864, 676738036, 676755482, 676737386, 676784396, 676788884, 676710752, 676749092, 676759466, 676711106, 676772282, 676727012, 676763486, 676759854, 676716348,
676724676, 676789134, 676738186, 676735642, 676723318, 676779288, 676757860, 676740592, 676754790, 676756902, 676758402, 676787386, 676785326, 676727134, 676724152, 676724494, 676782112, 676743642, 676745240, 676785558, 676755450, 676792912, 676752678, 676788688, 676745896,
676714176, 676711178, 676736684, 676759470, 676745104, 676759696, 676714628, 676734964, 676780854, 676708864, 676714204, 676751688, 676772990, 676755578, 676771076, 676735174, 676760276, 676756120, 676773872, 676778858, 676774724, 676734890, 676724088, 676723928, 676776132,
676765696, 676721314, 676733080, 676739492, 676785292, 676789046, 676786626, 676753738, 676713198, 676720004, 676779490, 676779906, 676766074, 676717286, 676738814, 676781374, 676708616, 676751932, 676764334, 676790908, 676775982, 676754710, 676714642, 676759060, 676745188,
676731404, 676733626, 676787882, 676771754, 676756664, 676730192, 676739560, 676752372, 676776500, 676755716, 676789962, 676720550, 676715348, 676775708, 676781610, 676786930, 676763096, 676740850, 676721902, 676761132, 676761452, 676750116, 676727348, 676743666, 676723110,
676786302, 676783164, 676786362, 676777536, 676786316, 676751268, 676751124, 676751852, 676752766, 676761502, 676730892, 676737456, 676716570, 676751296, 676728290, 676759896, 676790172, 676789656, 676786842, 676714942, 676780088, 676743816, 676774442, 676717262, 676757884,
676761474, 676789126, 676732498, 676716600, 676788590, 676718194, 676724600, 676735012, 676707768, 676719470, 676788248, 676755016, 676738826, 676747278, 676710624, 676758314, 676759570, 676744834, 676714440, 676743568, 676709542, 676728702, 676762072, 676759608, 676731464,
676791188, 676773482, 676730902, 676720570, 676777854, 676745376, 676734824, 676753336, 676749224, 676791302, 676752156, 676730958, 676764348, 676787612, 676735908, 676746372, 676748450, 676784728, 676723742, 676781760, 676748824, 676762924, 676788542, 676792932, 676785566,
676782038, 676739734, 676780002, 676774390, 676757328, 676777826, 676751120, 676731382, 676735340, 676738434, 676718088, 676707858, 676759740, 676766036, 676712778, 676726724, 676726624, 676786174, 676716602, 676792756, 676770294, 676770188, 676786196, 676783974, 676762764,
676755040, 676758158, 676729254, 676715886, 676755704, 676781978, 676755876, 676708738, 676724262, 676791438, 676759712, 676724526, 676717786, 676751338, 676772306, 676773152, 676792056, 676749536, 676753608, 676776618, 676737302, 676769094, 676779014, 676754970, 676787970,
676712612, 676730962, 676733612, 676791942, 676774790, 676729424, 676714208, 676712774, 676788570, 676742188, 676710004, 676720580, 676708326, 676741078, 676790136, 676708162, 676727076, 676750034, 676792998, 676752796, 676714962, 676755660, 676724274, 676786598, 676726056,
676758974, 676710946, 676787710, 676748574, 676718572, 676729088, 676788848, 676744988, 676781712, 676768058, 676737052, 676729102, 676749906, 676721388, 676758862, 676774548, 676729494, 676785190, 676728710, 676718402, 676774378, 676790468, 676727900, 676773064, 676740668,
676720670, 676727294, 676730184, 676741344, 676737954, 676729062, 676748928, 676748036, 676721438, 676759986, 676723986, 676710702, 676751884, 676750048, 676794904, 676764050, 676738184, 676790194, 676787954, 676734554, 676781868, 676759610, 676754092, 676744656, 676708192,
676721088, 676760814, 676740170, 676724698, 676789860, 676744408, 676730650, 676728390, 676754378, 676766158, 676732766, 676755314, 676738378, 676755234, 676773312, 676737540, 676712380, 676773760, 676714830, 676786186, 676786382, 676739166, 676743248, 676758872, 676733594,
676780590, 676793776, 676741076, 676710048, 676757452, 676788550, 676787402, 676728456, 676731194, 676759558, 676756350, 676734018, 676792462, 676775984, 676735166, 676747562, 676774920, 676727048, 676734844, 676774290, 676781926, 676750722, 676753750, 676759448, 676782930,
676749088, 676789248, 676766122, 676734994, 676721364, 676780244, 676757524, 676731364, 676710074, 676750308, 676793436, 676742138, 676730988, 676735806, 676751322, 676783308, 676715990, 676729652, 676747022, 676764042, 676734650, 676753456, 676753506, 676732364, 676736098,
676743056, 676723508, 676709566, 676780976, 676721030, 676721308, 676789136, 676726124, 676773212, 676718374, 676729696, 676710834, 676744792, 676731362, 676720816, 676718808, 676744028, 676713688, 676737828, 676747322, 676763636, 676707866, 676756212, 676727062, 676727276,
676725546, 676715888, 676719452, 676725294, 676789148, 676737298, 676739114, 676744850, 676744872, 676752862, 676730434, 676746374, 676712136, 676728958, 676777844, 676739442
